MapMan bin: Cell wall organisation > cell wall proteins > hydroxyproline-rich glycoprotein activities > arabinogalactan-protein activities > Fasciclin-type arabinogalactan protein (FLA)
Species: Vaccinium macrocarpon
Database: MapMan bin assignment (PLAZA 5.0)
Identifier: 21.4.1.1.3
Parent bin: Cell wall organisation > cell wall proteins > hydroxyproline-rich glycoprotein activities > arabinogalactan-protein activities

Genes assigned to this bin (10):
- vmacro03186
- vmacro07491
- vmacro10302
- vmacro10335
- vmacro10627
- vmacro11588
- vmacro12080
- vmacro13382
- vmacro19085
- vmacro20998
